DUMP biosynthesis in Neoasaia chiangmaiensis

Class: Pyrimidine metabolism. Proteins placed by automatic annotation (unreviewed entries).

Sub-pathway: dUMP from dCTP (dUTP route)
Step 1 of 2: dCTP deaminase (EC 3.5.4.13). Genes: dcd (A0U93_14595, A0A1U9KV02)
  dCTP + H2O + H(+) = dUTP + NH4(+) [RHEA:22680]
Step 2 of 2: dUTP diphosphatase (EC 3.6.1.23). Genes: dut (A0U93_02910, A0A1U9KMP7)
  dUTP + H2O = dUMP + diphosphate + H(+) [RHEA:10248]
